# Protein biosynthesis > ribosome biogenesis > large ribosomal subunit (LSU) > LSU processome > pre-60S ribosomal subunit nuclear export > export factor (Bud20)

Organism: Acer truncatum
Source: MapMan bin assignment (PLAZA 5.0)

Genes assigned to this bin (1):
- Atru.chr8.1798

Identifier: 17.1.2.2.2.3
Parent bin: Protein biosynthesis > ribosome biogenesis > large ribosomal subunit (LSU) > LSU processome > pre-60S ribosomal subunit nuclear export
